One subsystem of AGORA2 Brachyspira aalborgi PC390II, a genome-scale metabolic model of Brachyspira aalborgi PC390II, version 2.01: 3 reactions and 4 genes.

reaction | equation | compartment | EC | gene rule | PMID
prephenate dehydrogenase | Nicotinamide adenine dinucleotide + Prephenate → 3-(4-hydroxyphenyl)pyruvate + Carbon dioxide + Nicotinamide adenine dinucleotide - reduced | cytosol | 1.3.1.12 | Brachyspira_aalborgi_PC390II__.RAST.CDS.1955 | -
Tyrosine Transaminase | 2-Oxoglutarate + L-tyrosine ⇌ 3-(4-hydroxyphenyl)pyruvate + L-glutamate | cytosol | 2.6.1.1, 2.6.1.5, 2.6.1.57, 2.6.1.9 | (Brachyspira_aalborgi_PC390II__.RAST.CDS.891 or Brachyspira_aalborgi_PC390II__.RAST.CDS.1824) or (Brachyspira_aalborgi_PC390II__.RAST.CDS.2292 and unknown gene) | -
PrephenateNADP+ oxidoreductase(decarboxylating) | Nicotinamide adenine dinucleotide phosphate + Prephenate → 3-(4-hydroxyphenyl)pyruvate + Carbon dioxide + Nicotinamide adenine dinucleotide phosphate - reduced | cytosol | 1.3.1.13 | Brachyspira_aalborgi_PC390II__.RAST.CDS.1955 | -

Genes: Brachyspira_aalborgi_PC390II__.RAST.CDS.1955, Brachyspira_aalborgi_PC390II__.RAST.CDS.891, Brachyspira_aalborgi_PC390II__.RAST.CDS.1824, Brachyspira_aalborgi_PC390II__.RAST.CDS.2292

Subsystem: Tyrosine metabolism